A KEGG organism pathway
Organism: Zobellia laminariae (Prokaryotes > Bacteria > Bacteroidota > Zobellia)
The steps and any description are KEGG's general ones. This genome's genes are matched to them by orthology.
Only part of this genome's gene assignments is listed here.

## Reaction sequence 1
1. GDP-mannose => GDP-4-dehydro-6-deoxy-D-mannose. GDP-mannose <=> GDP-4-dehydro-6-deoxy-D-mannose + H2O (R00888, EC 4.2.1.47). Catalysed by GDPmannose 4,6-dehydratase: gmd (Q5W13_15715).
2. GDP-4-dehydro-6-deoxy-D-mannose => GDP-L-fucose. GDP-L-fucose + NADP+ <=> GDP-4-dehydro-6-deoxy-D-mannose + NADPH + H+ (R05692, EC 1.1.1.271). Catalysed by GDP-L-fucose synthase: Q5W13_15710.

## Further reactions
  D-Fructose 6-phosphate <=> D-Mannose 6-phosphate. D-Mannose 6-phosphate <=> D-Fructose 6-phosphate (R00772, EC 5.3.1.8). Catalysed by mannose-6-phosphate isomerase: Q5W13_02890, Q5W13_09735.
  D-Fructose => D-Fructose 6-phosphate. ATP + D-Fructose <=> ADP + D-Fructose 6-phosphate (R00760, EC 2.7.1.4). Catalysed by fructokinase: Q5W13_07340.
  D-Fructose 6-phosphate => D-Fructose 1,6-bisphosphate. ATP + D-Fructose 6-phosphate <=> ADP + D-Fructose 1,6-bisphosphate (R00756, EC 2.7.1.11). Catalysed by 6-phosphofructokinase 1: Q5W13_09785; 6-phosphofructokinase 2: Q5W13_01405; ATP-dependent phosphofructokinase / diphosphate-dependent phosphofructokinase: Q5W13_12985.
  D-Fructose 1,6-bisphosphate => D-Fructose 6-phosphate. D-Fructose 1,6-bisphosphate + H2O <=> D-Fructose 6-phosphate + Orthophosphate (R00762, EC 3.1.3.11). Catalysed by fructose-1,6-bisphosphatase I: fbp (Q5W13_06585).
  D-Fructose 6-phosphate <=> D-Fructose 1,6-bisphosphate. Diphosphate + D-Fructose 6-phosphate <=> Orthophosphate + D-Fructose 1,6-bisphosphate (R00764, EC 2.7.1.90). Catalysed by ATP-dependent phosphofructokinase / diphosphate-dependent phosphofructokinase: Q5W13_12985.
  D-Fructose 1,6-bisphosphate <=> D-Glyceraldehyde 3-phosphate. D-Fructose 1,6-bisphosphate <=> Glycerone phosphate + D-Glyceraldehyde 3-phosphate (R01068, EC 4.1.2.13). Catalysed by fructose-bisphosphate aldolase, class I: Q5W13_01410.
  D-Glyceraldehyde 3-phosphate <=> Glycerone phosphate (R01015, EC 5.3.1.1). Catalysed by triosephosphate isomerase (TIM): tpiA (Q5W13_13855).
  D-Fructose 1-phosphate <=> Glycerone phosphate + D-Glyceraldehyde (R02568, EC 4.1.2.13). Catalysed by fructose-bisphosphate aldolase, class I: Q5W13_01410.
  (Alginate)n <=> Oligouronide with 4-deoxy-alpha-L-erythro-hex-4-enopyranuronosyl group (R03706, EC 4.2.2.3). Catalysed by poly(beta-D-mannuronate) lyase: Q5W13_21210.
  Fructan => D-Fructose. Fructan(n+1) + H2O <=> D-Fructose + Fructan(n) (R00879, EC 3.2.1.80). Catalysed by fructan beta-fructosidase: Q5W13_24195.
  L-Rhamnose <=> L-Rhamnulose (R02437, EC 5.3.1.14). Catalysed by L-rhamnose isomerase / sugar isomerase: Q5W13_15855.
  alpha-D-Glucose <=> D-Fructose (R00878, EC 5.3.1.5). Catalysed by xylose isomerase: xylA (Q5W13_16130).
  D-Allose 6-phosphate <=> D-Allulose 6-phosphate (R09030, EC 5.3.1.6). Catalysed by ribose 5-phosphate isomerase B: Q5W13_08355.
  L-Fuconate => 2-Dehydro-3-deoxy-L-fuconate. L-Fuconate <=> 2-Dehydro-3-deoxy-L-fuconate + H2O (R03688, EC 4.2.1.68). Catalysed by L-fuconate dehydratase: Q5W13_00845.
  alpha-L-Fucopyranose <=> beta-L-Fucopyranose (R10764, EC 5.1.3.29). Catalysed by L-fucose mutarotase: Q5W13_18375.
  beta-L-Fucopyranose => L-Fucono-1,5-lactone. beta-L-Fucopyranose + NADP+ <=> L-Fucono-1,5-lactone + NADPH + H+ (R13105, EC 1.1.1.435). Catalysed by L-fucose dehydrogenase: Q5W13_00830.
  Mannitol <=> D-Fructose. Mannitol + NAD+ <=> D-Fructose + NADH + H+ (R00868, EC 1.1.1.67). Catalysed by mannitol 2-dehydrogenase: Q5W13_05130.

## Other genes on the map
  Q5W13_17780: L-rhamnose mutarotase [K29028; EC 5.1.3.29]

This pathway is Fructose and mannose metabolism - Zobellia laminariae.
KEGG pathway zla00051
Class: Metabolism > Carbohydrate metabolism

## Modules complete in this genome
  GDP-L-Fuc biosynthesis, GDP-Man => GDP-L-Fuc (M01016)
